Arginine and proline metabolism in unclassified Negativibacillus (metagenomic species pangenome msp_1902)
Subsystem of Gut microbiome atlas model msp_1902, a genome-scale metabolic model of unclassified Negativibacillus (metagenomic species pangenome msp_1902). It holds 10 reactions.
The model file names no subsystems; reactions are grouped by the subsystem or pathway that their identifiers have in BiGG, VMH, KEGG or MetaCyc, so a group may be only a fragment of its pathway.

1. L-Arginine amidinohydrolase, EC 3.5.3.1
   H2O + L-Arginine -> Ornithine + Urea  (cytosol)

2. L-Ornithine carboxy-lyase, EC 4.1.1.17
   Ornithine + H+ -> CO2 + Putrescine  (cytosol)

3. Acetyl-CoA:alkane-alpha,omega-diamine N-acetyltransferase, EC 2.3.1.57
   Acetyl-CoA + Putrescine -> CoA + H+ + N-Acetylputrescine  (cytosol)

4. putrescine:2-oxoglutarate aminotransferase, EC 2.6.1.29, 2.6.1.82
   2-Oxoglutarate + Putrescine <-> L-Glutamate + 4-Aminobutanal  (cytosol)

5. N2-Acetyl-L-ornithine:L-glutamate N-acetyltransferase, EC 2.3.1.35
   L-Glutamate + N-Acetylornithine <-> Ornithine + N-Acetyl-L-glutamate  (cytosol)

6. ATP:N-acetyl-L-glutamate 5-phosphotransferase, EC 2.7.2.8
   ATP + H+ + N-Acetyl-L-glutamate <-> ADP + n-acetylglutamyl-phosphate  (cytosol)

7. N-Acetyl-L-glutamate-5-semialdehyde:NADP+ 5-oxidoreductase, EC 1.2.1.38
   NADP + Phosphate + 2-Acetamido-5-oxopentanoate <-> NADPH + n-acetylglutamyl-phosphate  (cytosol)

8. N2-Acetyl-L-ornithine:2-oxoglutarate aminotransferase, EC 2.6.1.11
   2-Oxoglutarate + N-Acetylornithine <-> L-Glutamate + 2-Acetamido-5-oxopentanoate  (cytosol)

9. L-Arginine carboxy-lyase, EC 4.1.1.19
   L-Arginine + H+ -> CO2 + Agmatine  (cytosol)

10. Agmatine amidinohydrolase, EC 3.5.3.11
   H2O + Agmatine -> Urea + Putrescine  (cytosol)